Organism: Corynebacterium heidelbergense. Proteins placed by automatic annotation (unreviewed entries).

Other members. Genes: lspA (DLJ54_09365, A0A364V3P8)

Pathway: lipoprotein biosynthesis (signal peptide cleavage) (protein modification) in Corynebacterium heidelbergense.
